Pathway: Glycerolipid metabolism - Spirochaeta africana
KEGG pathway sfc00561
Organism: Spirochaeta africana (Prokaryotes > Bacteria > Spirochaetota > Spirochaeta)
Genes are placed on KEGG's reference pathway by orthology. The organism may not use every step.
Class: Metabolism > Lipid metabolism

[Acylglycerol degradation (module M00098, partly present)]
1) Triacylglycerol => 1,2-Diacyl-sn-glycerol. Triacylglycerol + H2O <=> 1,2-Diacyl-sn-glycerol + Fatty acid (R02250, EC 3.1.1.3). Catalysed by triacylglycerol lipase: Spiaf_0449.
2) 1,2-Diacyl-sn-glycerol => 1-Acylglycerol. 1,2-Diacyl-sn-glycerol + H2O <=> 1-Acylglycerol + Fatty acid (R02687, EC 3.1.1.3). Catalysed by triacylglycerol lipase: Spiaf_0449.
3) 1-Acylglycerol => Glycerol. Reaction R01351. No gene is listed for this step.

[Further reactions]
1-Acyl-sn-glycerol 3-phosphate => Phosphatidate. Phosphatidate + CoA <=> 1-Acyl-sn-glycerol 3-phosphate + Acyl-CoA (R02241, EC 2.3.1.51). Catalysed by 1-acyl-sn-glycerol-3-phosphate acyltransferase: Spiaf_2505, Spiaf_1047.
Glycerol => sn-Glycerol 3-phosphate. ATP + Glycerol <=> ADP + sn-Glycerol 3-phosphate (R00847, EC 2.7.1.30). Catalysed by glycerol kinase: Spiaf_0325.
Digalactosyl-diacylglycerol => 1,2-Diacyl-3-beta-D-galactosyl-sn-glycerol. Digalactosyl-diacylglycerol + H2O <=> 1,2-Diacyl-3-beta-D-galactosyl-sn-glycerol + D-Galactose (R04470, EC 3.2.1.22). Catalysed by alpha-galactosidase: Spiaf_0279.
1,2-Diacyl-sn-glycerol => 1,2-Diacyl-3-alpha-D-glucosyl-sn-glycerol. UDP-glucose + 1,2-Diacyl-sn-glycerol <=> UDP + 1,2-Diacyl-3-alpha-D-glucosyl-sn-glycerol (R10850, EC 2.4.1.337). Catalysed by 1,2-diacylglycerol 3-alpha-glucosyltransferase: Spiaf_0092, Spiaf_0093.
D-Glyceraldehyde <=> D-Glycerate. D-Glyceraldehyde + NAD+ + H2O <=> D-Glycerate + NADH + H+ (R01752, EC 1.2.1.3). Catalysed by aldehyde dehydrogenase (NAD+): Spiaf_2546.
